RNA biosynthesis > organelle machinery > RNA polymerase activities > plastid-encoded RNA polymerase (PEP) complex
Salvia bowleyana, MapMan bin assignment (PLAZA 5.0)

Identifier: 15.6.1.2
Parent bin: RNA biosynthesis > organelle machinery > RNA polymerase activities
Child terms with annotated genes: RNA biosynthesis > organelle machinery > RNA polymerase activities > plastid-encoded RNA polymerase (PEP) complex > core components (1); RNA biosynthesis > organelle machinery > RNA polymerase activities > plastid-encoded RNA polymerase (PEP) complex > essential co-factor components (9); RNA biosynthesis > organelle machinery > RNA polymerase activities > plastid-encoded RNA polymerase (PEP) complex > regulatory co-factor components (12)

RNA biosynthesis > organelle machinery > RNA polymerase activities > plastid-encoded RNA polymerase (PEP) complex > core components (1):
SalBow1G4778

RNA biosynthesis > organelle machinery > RNA polymerase activities > plastid-encoded RNA polymerase (PEP) complex > essential co-factor components (9):
SalBow2G2951, SalBow5G0933, SalBow5G1883, SalBow3G1773, SalBow4G3134, SalBow1G4020, SalBow8G1809, SalBow2G1719, SalBow5G1548

RNA biosynthesis > organelle machinery > RNA polymerase activities > plastid-encoded RNA polymerase (PEP) complex > regulatory co-factor components (12):
- SalBow8G3231
- SalBow6G2639
- SalBow3G0546
- SalBow1G7922
- SalBow8G5518
- SalBow2G2559
- SalBow3G0591
- SalBow2G1244
- SalBow3G1957
- SalBow1G1468
- SalBow2G3534
- SalBow2G2601
